Pathway: Pyruvate metabolism - Sugiyamaella lignohabitans
KEGG pathway slb00620
Organism: Sugiyamaella lignohabitans (Eukaryotes > Fungi > Ascomycetes > Dipodascomycetes)
Genes are placed on KEGG's reference pathway by orthology. The organism may not use every step.
Class: Metabolism > Carbohydrate metabolism

Pyruvate oxidation, pyruvate => acetyl-CoA (module M00307, complete in this genome):
(1) Pyruvate + Thiamin diphosphate => 2-(alpha-Hydroxyethyl)thiamine diphosphate. Pyruvate + Thiamin diphosphate <=> 2-(alpha-Hydroxyethyl)thiamine diphosphate + CO2 (R00014, EC 1.2.4.1). Catalysed by pyruvate dehydrogenase E1 component subunit alpha: PDA1 (AWJ20_2478); pyruvate dehydrogenase E1 component subunit beta: PDB1 (AWJ20_1825).
(2) 2-(alpha-Hydroxyethyl)thiamine diphosphate + Enzyme N6-(lipoyl)lysine <=> [Dihydrolipoyllysine-residue acetyltransferase] S-acetyldihydrolipoyllysine + Thiamin diphosphate (R03270, EC 1.2.4.1). Catalysed by pyruvate dehydrogenase E1 component subunit alpha: PDA1; pyruvate dehydrogenase E1 component subunit beta: PDB1.
(3) [Dihydrolipoyllysine-residue acetyltransferase] S-acetyldihydrolipoyllysine <=> Acetyl-CoA + Enzyme N6-(dihydrolipoyl)lysine. Acetyl-CoA + Enzyme N6-(dihydrolipoyl)lysine <=> CoA + [Dihydrolipoyllysine-residue acetyltransferase] S-acetyldihydrolipoyllysine (R02569, EC 2.3.1.12). Catalysed by pyruvate dehydrogenase E2 component (dihydrolipoyllysine-residue acetyltransferase): LAT1 (AWJ20_3645).
* Alternative to steps 1-3: Pyruvate => Acetyl-CoA. Pyruvate + CoA + NAD+ <=> Acetyl-CoA + CO2 + NADH + H+ (R00209, EC 1.2.1.104). Catalysed by pyruvate dehydrogenase E1 component subunit alpha: PDA1; pyruvate dehydrogenase E1 component subunit beta: PDB1; dihydrolipoyl dehydrogenase: LPD1 (AWJ20_96); pyruvate dehydrogenase E2 component (dihydrolipoyllysine-residue acetyltransferase): LAT1.
(4) Enzyme N6-(dihydrolipoyl)lysine <=> Enzyme N6-(lipoyl)lysine. Enzyme N6-(dihydrolipoyl)lysine + NAD+ <=> Enzyme N6-(lipoyl)lysine + NADH + H+ (R07618, EC 1.8.1.4). Catalysed by dihydrolipoyl dehydrogenase: LPD1.

Further reactions:
* Oxaloacetate <=> (S)-Malate. (S)-Malate + NAD+ <=> Oxaloacetate + NADH + H+ (R00342, EC 1.1.1.37). Catalysed by malate dehydrogenase: MDH1 (AWJ20_2901), MDH1 (AWJ20_411).
* Phosphoenolpyruvate => Pyruvate. ATP + Pyruvate <=> ADP + Phosphoenolpyruvate (R00200, EC 2.7.1.40). Catalysed by pyruvate kinase: CDC19 (AWJ20_2521).
* Acetyl-CoA => Acetate. Acetyl-CoA + H2O <=> CoA + Acetate (R00227, EC 3.1.2.1). Catalysed by acetyl-CoA hydrolase: ACH1 (AWJ20_2963).
* Acetate <=> Acetyl adenylate. ATP + Acetate <=> Diphosphate + Acetyl adenylate (R00316, EC 6.2.1.1). Catalysed by acetyl-CoA synthetase: ACS2 (AWJ20_2627), ACS2 (AWJ20_3780).
* Acetyl adenylate <=> Acetyl-CoA. Acetyl adenylate + CoA <=> AMP + Acetyl-CoA (R00236, EC 6.2.1.1). Catalysed by acetyl-CoA synthetase: ACS2.
* Acetyl-CoA => Acetoacetyl-CoA. 2 Acetyl-CoA <=> CoA + Acetoacetyl-CoA (R00238, EC 2.3.1.9). Catalysed by acetyl-CoA C-acetyltransferase: ERG10 (AWJ20_239), ERG10 (AWJ20_4994).
* Acetyl-CoA => (R)-2-Hydroxybutane-1,2,4-tricarboxylate. Acetyl-CoA + H2O + 2-Oxoglutarate <=> (R)-2-Hydroxybutane-1,2,4-tricarboxylate + CoA (R00271, EC 2.3.3.14). Catalysed by homocitrate synthase: LYS21 (AWJ20_418).
* Acetyl-CoA => (S)-Malate. (S)-Malate + CoA <=> Acetyl-CoA + H2O + Glyoxylate (R00472, EC 2.3.3.9). Catalysed by malate synthase: DAL7 (AWJ20_1673), MLS1 (AWJ20_4065).
* Pyruvate => Oxaloacetate. ATP + Pyruvate + HCO3- <=> ADP + Orthophosphate + Oxaloacetate (R00344, EC 6.4.1.1). Catalysed by pyruvate carboxylase: PYC2 (AWJ20_3031).
* Acetyl-CoA => Malonyl-CoA. ATP + Acetyl-CoA + HCO3- <=> ADP + Orthophosphate + Malonyl-CoA (R00742, EC 6.4.1.2). Catalysed by acetyl-CoA carboxylase / biotin carboxylase 1: ACC1 (AWJ20_3760).
* Acetyl-CoA => alpha-Isopropylmalate. alpha-Isopropylmalate + CoA <=> Acetyl-CoA + 3-Methyl-2-oxobutanoic acid + H2O (R01213, EC 2.3.3.13). Catalysed by 2-isopropylmalate synthase: LEU4 (AWJ20_2594).
* (R)-Lactate => Pyruvate. (R)-Lactate + 2 Ferricytochrome c <=> Pyruvate + 2 Ferrocytochrome c + 2 H+ (R00197, EC 1.1.2.4). Catalysed by D-lactate dehydrogenase (cytochrome): DLD1 (AWJ20_36), DLD1 (AWJ20_4446).
* Pyruvate => (R)-Lactate. Pyruvate + (R)-2-Hydroxyglutarate <=> (R)-Lactate + 2-Oxoglutarate (R11593, EC 1.1.99.40). Catalysed by (R)-2-hydroxyglutarate---pyruvate transhydrogenase: DLD2 (AWJ20_5329).
* Oxaloacetate <=> Phosphoenolpyruvate. ATP + Oxaloacetate <=> ADP + Phosphoenolpyruvate + CO2 (R00341, EC 4.1.1.49). Catalysed by phosphoenolpyruvate carboxykinase (ATP): PCK1 (AWJ20_729).
* Phosphoenolpyruvate => Pyruvate. Nucleoside triphosphate + Pyruvate <=> NDP + Phosphoenolpyruvate (R02320, EC 2.7.1.40). Catalysed by pyruvate kinase: CDC19.
* (S)-Malate <=> Fumarate. (S)-Malate <=> Fumarate + H2O (R01082, EC 4.2.1.2). Catalysed by fumarate hydratase, class II: FUM1 (AWJ20_2859).
* (S)-Lactate => Pyruvate. (S)-Lactate + 2 Ferricytochrome c <=> Pyruvate + 2 Ferrocytochrome c + 2 H+ (R00196, EC 1.1.2.3). Catalysed by L-lactate dehydrogenase (cytochrome): CYB2 (AWJ20_2236), CYB2 (AWJ20_686).
* Ethanol <=> Acetaldehyde. Ethanol + NADP+ <=> Acetaldehyde + NADPH + H+ (R00746, EC 1.1.1.2). Catalysed by alcohol dehydrogenase (NADP+): ADH6 (AWJ20_360).
* Acetaldehyde <=> Acetate. Acetaldehyde + NAD+ + H2O <=> Acetate + NADH + H+ (R00710, EC 1.2.1.3). Catalysed by aldehyde dehydrogenase (NAD+): ALD4 (AWJ20_1758), ALD2 (AWJ20_1884), ALD5 (AWJ20_1916), HFD1 (AWJ20_4602).
* Ethanol <=> Acetaldehyde. Ethanol + NAD+ <=> Acetaldehyde + NADH + H+ (R00754, EC 1.1.1.1). Catalysed by S-(hydroxymethyl)glutathione dehydrogenase / alcohol dehydrogenase: SFA1 (AWJ20_4461); alcohol dehydrogenase, propanol-preferring: ADH3 (AWJ20_3015), ADH2 (AWJ20_5255).
* Methylglyoxal => (R)-Lactate. (R)-Lactate <=> Methylglyoxal + H2O (R09796, EC 4.2.1.130). Catalysed by D-lactate dehydratase: HSP31 (AWJ20_5029).
* (R)-S-Lactoylglutathione <=> Methylglyoxal. (R)-S-Lactoylglutathione <=> Glutathione + Methylglyoxal (R02530, EC 4.4.1.5). Catalysed by lactoylglutathione lyase: GLO1 (AWJ20_2552).

Modules complete in this genome:
* Pyruvate oxidation, pyruvate => acetyl-CoA (M00307)
